Organism: Rattus norvegicus (translated from human by orthology)

Regulation collected from pathway and interaction resources:
- Arid3a acts on [this gene product] [SPIKE; PMID 12193717]
- Foxp3 regulates transcription of [this gene product] [HTRIdb; PMID 20554955]
- Transcription factors without a cited paper, each regulates transcription of [this gene product]: Arid3a [TFe, DoRothEA confidence A]

Target: F1LYU3
Identifier: F1LYU3